EMBL GEMs Halotalea alkalilenta IHB B 13600: Inorganic Ion Transport and Metabolism
Organism: Halotalea alkalilenta IHB B 13600
38 reactions and 35 genes.
The model file names no subsystems; reactions are grouped by the subsystem or pathway that their identifiers have in BiGG, VMH, KEGG or MetaCyc, so a group may be only a fragment of its pathway.

reaction | equation | compartment | EC | gene rule | PMID
Calcium (Ca+2) transport out via proton antiport (periplasm) | Calcium [cytosol] + H+ [periplasm] → H+ [cytosol] + Calcium [periplasm] | several | - | WP_064121648.1 | -
Chloride transport out via proton antiport (2:1) (periplasm) | H+ [cytosol] + 2 Chloride [periplasm] → 2 Chloride [cytosol] + H+ [periplasm] | several | - | - | -
Copper (Cu+2) ABC transporter (periplasm) | ATP [cytosol] + Cu2+ [cytosol] + H2O [cytosol] → ADP [cytosol] + H+ [cytosol] + Phosphate [cytosol] + Cu2+ [periplasm] | several | 3.6.3.4 | WP_064124305.1 or WP_082890645.1 | -
FMNH2-dependent monooxygenase | Reduced FMN + Isethionic acid + O2 → FMN + Glycolaldehyde + H+ + H2O + Sulfite | cytosol | 1.14.14.5 | WP_082890547.1 | -
FMNH2-dependent monooxygenase (methanesulfonate) | Reduced FMN + Methanesulfonate + O2 → Formaldehyde + FMN + H+ + H2O + Sulfite | cytosol | 1.14.14.5 | WP_082890547.1 | -
FMNH2-dependent monooxygenase (ethanesulfonate) | Ethanesulfonate + Reduced FMN + O2 → Acetaldehyde + FMN + H+ + H2O + Sulfite | cytosol | - | WP_082890547.1 | -
FMNH2-dependent monooxygenase (butanesulfonate) | Butanesulfonate + Reduced FMN + O2 → Butanal + FMN + H+ + H2O + Sulfite | cytosol | 1.14.14.5 | WP_082890547.1 | -
FMNH2-dependent monooxygenase (sulfoacetate) | Reduced FMN + O2 + Sulfoacetate → FMN + Glyoxylate + H+ + H2O + Sulfite | cytosol | - | WP_082890547.1 | -
Iron (II) transport via ABC system (periplasm) | ATP [cytosol] + H2O [cytosol] + Fe2+ [periplasm] → ADP [cytosol] + Fe2+ [cytosol] + H+ [cytosol] + Phosphate [cytosol] | several | - | WP_064124148.1 or WP_082890419.1 | -
Enterochelin transport (secretion periplasm) | Enterochelin [periplasm] + H+ [periplasm] → H+ [cytosol] + Enterochelin [extracellular space] | several | - | WP_064123921.1 or WP_082890529.1 | -
Magnesium (+2) transport in via diffusion | Magnesium [periplasm] → Magnesium [cytosol] | several | - | WP_064123136.1 | -
Magnesium (Mg+2) ABC transporter (ubtake, periplasm) | ATP [cytosol] + H2O [cytosol] + Magnesium [periplasm] → ADP [cytosol] + H+ [cytosol] + Magnesium [cytosol] + Phosphate [cytosol] | several | 3.6.3.2 | WP_064122684.1 or WP_064123137.1 | -
Molybdate transport via ABC system (periplasm) | ATP [cytosol] + H2O [cytosol] + Molybdate [periplasm] → ADP [cytosol] + H+ [cytosol] + Molybdate [cytosol] + Phosphate [cytosol] | several | 3.6.3.29 | (WP_027351821.1 and WP_064123332.1 and WP_064123333.1) or (WP_064122052.1 and WP_064122053.1 and WP_064122054.1) or (WP_027351821.1 and WP_064123331.1 and WP_064123332.1 and WP_064123333.1) or (WP_027351821.1 and WP_064123332.1 and WP_064123333.1 and WP_064123922.1) | -
Sodium proton antiporter (H:NA is 2) (periplasm) | Sodium [cytosol] + 2 H+ [periplasm] → 2 H+ [cytosol] + Sodium [periplasm] | several | - | WP_064123582.1 | -
Sodium transport out via proton antiport (cytoplasm to periplasm) | Sodium [cytosol] + H+ [periplasm] → H+ [cytosol] + Sodium [periplasm] | several | - | WP_064121648.1 or WP_064122414.1 or WP_064123460.1 or WP_064124496.1 | -
Ammonia reversible transport (periplasm) | Ammonium [periplasm] ⇌ Ammonium [cytosol] | several | - | WP_064121822.1 (can also be spontaneous) | -
Phosphate transport via ABC system (uptake, periplasm) | ATP [cytosol] + H2O [cytosol] + Phosphate [periplasm] → ADP [cytosol] + H+ [cytosol] + 2 Phosphate [cytosol] | several | 3.6.3.27 | WP_027348570.1 and WP_064123921.1 and WP_082890543.1 and WP_082890544.1 | -
Salmochelin S4 Fe III transport via ABC system periplasm | ATP [cytosol] + H2O [cytosol] + Salmochelin-S4-Fe-III [periplasm] → ADP [cytosol] + H+ [cytosol] + Phosphate [cytosol] + Salmochelin-S4-Fe-III [cytosol] | several | - | - | -
Salmochelin S4 Fe III reduction Fe III unloading | Reduced riboflavin + 2 Salmochelin-S4-Fe-III → 2 Fe2+ + 2 H+ + Riboflavin + 2 Salmochelin-S4 | cytosol | - | - | -
Salmochelin S4 transport secretion periplasm | H+ [periplasm] + Salmochelin-S4 [periplasm] → H+ [cytosol] + Salmochelin-S4 [extracellular space] | several | - | - | -
Sulfate transport in via proton symport (periplasm to cytoplasm) | H+ [periplasm] + Sulfate [periplasm] → H+ [cytosol] + Sulfate [cytosol] | several | - | WP_064122386.1 | -
Sulfate transport via ABC system (periplasm) | ATP [cytosol] + H2O [cytosol] + Sulfate [periplasm] → ADP [cytosol] + H+ [cytosol] + Phosphate [cytosol] + Sulfate [cytosol] | several | 3.6.3.25 | (WP_027351821.1 and WP_064123332.1 and WP_064123333.1) or (WP_064122052.1 and WP_064122053.1 and WP_064122054.1) or (WP_027351821.1 and WP_064123331.1 and WP_064123332.1 and WP_064123333.1) or (WP_027351821.1 and WP_064123332.1 and WP_064123333.1 and WP_064123922.1) | -
Thiosulfate transport via ABC system (periplasm) | ATP [cytosol] + H2O [cytosol] + Thiosulfate [periplasm] → ADP [cytosol] + H+ [cytosol] + Phosphate [cytosol] + Thiosulfate [cytosol] | several | 3.6.3.25 | (WP_027351821.1 and WP_064123332.1 and WP_064123333.1) or (WP_027351821.1 and WP_064123331.1 and WP_064123332.1 and WP_064123333.1) or (WP_027351821.1 and WP_064123332.1 and WP_064123333.1 and WP_064123922.1) | -
Zinc (Zn+2) ABC transporter, efflux (periplasm) | ATP [cytosol] + H2O [cytosol] + Zinc [cytosol] → ADP [cytosol] + H+ [cytosol] + Phosphate [cytosol] + Zinc [periplasm] | several | 3.6.3.5 | WP_064124305.1 | -
Zinc (Zn+2) transport out via proton antiport (periplasm) | Zinc [cytosol] + H+ [periplasm] → H+ [cytosol] + Zinc [periplasm] | several | - | WP_064124542.1 | -
Cadmium (Cd+2) ABC transporter (periplasm) | ATP [cytosol] + Cadmium [cytosol] + H2O [cytosol] → ADP [cytosol] + H+ [cytosol] + Phosphate [cytosol] + Cadmium [periplasm] | several | 3.6.3.46 | WP_064124305.1 | -
Cadmium (+2) transport in via permease (no H+) | Cadmium [periplasm] → Cadmium [cytosol] | several | - | - | -
Cadmium (Cd+2) transport out via proton antiport (periplasm) | Cadmium [cytosol] + H+ [periplasm] → H+ [cytosol] + Cadmium [periplasm] | several | - | WP_064124542.1 | -
Cobalt (Co+2) ABC transporter (periplasm) | ATP [cytosol] + Co2+ [cytosol] + H2O [cytosol] → ADP [cytosol] + H+ [cytosol] + Phosphate [cytosol] + Co2+ [periplasm] | several | - | WP_064124305.1 | -
Cobalt transport in via permease (no H+) | Co2+ [periplasm] → Co2+ [cytosol] | several | - | WP_064123136.1 | -
Cobalt (Co+2) transport out via proton antiport (periplasm) | Co2+ [cytosol] + H+ [periplasm] → H+ [cytosol] + Co2+ [periplasm] | several | - | WP_064124542.1 | -
Potassium transport in via proton symport (periplasm) | H+ [periplasm] + Potassium [periplasm] → H+ [cytosol] + Potassium [cytosol] | several | - | WP_064123905.1 or (WP_064122499.1 and WP_064123905.1) | -
Potassium transport out via proton antiport (periplasm) | Potassium [cytosol] + H+ [periplasm] → H+ [cytosol] + Potassium [periplasm] | several | - | WP_064121648.1 or WP_064123460.1 or WP_064124496.1 | -
Manganese (Mn+2) transport out via proton antiport (periplasm) | Mn2+ [cytosol] + H+ [periplasm] → H+ [cytosol] + Mn2+ [periplasm] | several | - | WP_064124542.1 | -
Manganese Mn2 transport via ABC system periplasm | ATP [cytosol] + H2O [cytosol] + Mn2+ [periplasm] → ADP [cytosol] + H+ [cytosol] + Mn2+ [cytosol] + Phosphate [cytosol] | several | 3.6.3.35 | WP_064123896.1 and WP_064123897.1 and WP_064123898.1 and WP_064123899.1 | -
Nickle (Ni+2) ABC transporter (periplasm) | ATP [cytosol] + H2O [cytosol] + Nickel [cytosol] → ADP [cytosol] + H+ [cytosol] + Phosphate [cytosol] + Nickel [periplasm] | several | 3.6.3.24 | WP_064124305.1 | -
Nickel (+2) transport in via permease (no H+) | Nickel [periplasm] → Nickel [cytosol] | several | - | WP_064123136.1 | -
Nickle (Ni+2) transport out via proton antiport (periplasm) | Nickel [cytosol] + H+ [periplasm] → H+ [cytosol] + Nickel [periplasm] | several | - | WP_064124542.1 | -

Genes: WP_064121648.1, WP_064124305.1, WP_064124542.1, WP_064123136.1, WP_082890645.1, WP_082890547.1, WP_064124148.1, WP_082890419.1, WP_064123921.1, WP_082890529.1, WP_064123905.1, WP_064122499.1, WP_064123460.1, WP_064124496.1, WP_064122684.1, WP_064123137.1, WP_064123896.1, WP_064123897.1, WP_064123898.1, WP_064123899.1, WP_027351821.1, WP_064123332.1, WP_064123333.1, WP_064122052.1, WP_064122053.1, WP_064122054.1, WP_064123331.1, WP_064123922.1, WP_064123582.1, WP_064122414.1, WP_064121822.1, WP_027348570.1, WP_082890543.1, WP_082890544.1, WP_064122386.1